Oxidative Phosphorylation in Leucobacter salsicius M1 8
Subsystem of EMBL GEMs Leucobacter salsicius M1 8, a genome-scale metabolic model of Leucobacter salsicius M1 8. It holds 10 reactions and 13 genes.
The model file names no subsystems; reactions are grouped by the subsystem or pathway that their identifiers have in BiGG, VMH, KEGG or MetaCyc, so a group may be only a fragment of its pathway.

reaction | equation | compartment | EC | gene rule | PMID
Cytochrome oxidase bd (ubiquinol-8: 2 protons) | 2 H+ [cytosol] + 0.5 O2 [cytosol] + Ubiquinol-8 [cytosol] -> H2O [cytosol] + Ubiquinone-8 [cytosol] + 2 H+ [extracellular space] | several | - | WP_017793968.1 and WP_017793969.1 and WP_017793970.1 and WP_026139644.1 | -
L-Lactate dehydrogenase (ubiquinone) | L-Lactate + Ubiquinone-8 -> Pyruvate + Ubiquinol-8 | cytosol | 1.1.2.3 | WP_017791752.1 | -
L-Lactate dehydrogenase (menaquinone) | L-Lactate + Menaquinone 8 -> Menaquinol 8 + Pyruvate | cytosol | 1.1.2.3 | WP_017791752.1 | -
NADH dehydrogenase (menaquinone-8 & 0 protons) | H+ + Menaquinone 8 + NADH -> Menaquinol 8 + NAD+ | cytosol | - | WP_017793609.1 | -
NADH dehydrogenase (ubiquinone-8 ) | H+ + NADH + Ubiquinone-8 -> NAD+ + Ubiquinol-8 | cytosol | - | WP_017793609.1 | -
NADH dehydrogenase (demethylmenaquinone-8 & 0 protons) | 2-Demethylmenaquinone 8 + H+ + NADH -> 2-Demethylmenaquinol 8 + NAD+ | cytosol | - | WP_017793609.1 | -
NADPH Quinone Reductase (Ubiquinone-8) | H+ + NADPH + Ubiquinone-8 -> NADP+ + Ubiquinol-8 | cytosol | - | WP_017792813.1 | -
Thioredoxin reductase (NADPH) | H+ + NADPH + Oxidized thioredoxin -> NADP+ + Reduced thioredoxin | cytosol | 1.8.1.9 | WP_017791707.1 or WP_017792462.1 or WP_026139436.1 | -
CYO1a | 2 H+ [cytosol] + 2 Ferricytochrome c [cytosol] + Ubiquinol [cytosol] -> 2 H+ [extracellular space] + 2 Ferrocytochrome c C42H53FeN8O6S2 [cytosol] + Ubiquinone [cytosol] | several | - | WP_017794275.1 and WP_017794276.1 and WP_017794277.1 | -
CYO1b | 0.5 O2 + 2 Ferrocytochrome c C42H53FeN8O6S2 -> H2O + 2 Ferricytochrome c | cytosol | - | - | -